Thymidylate biosynthesis in Melissococcus plutonius S1

Genome GCF_000747585.1 (Bacilli); 4 of 7 orthologous groups present.

- NrdD, Anaerobic ribonucleoside-triphosphate reductase (COG1328; EC 1.1.98.6): MEPL_RS02740 (WP_048665585.1, 730 aa)
- Dut, dUTP pyrophosphatase (dUTPase) (COG0756; EC 3.6.1.23): MEPL_RS00140 (WP_048589595.1, 159 aa)
- ThyA, Thymidylate synthase (COG0207; EC 2.1.1.45): MEPL_RS04840 (WP_013773972.1, 315 aa)
- Tmk, Thymidylate kinase (COG0125; EC 2.7.4.9): MEPL_RS02700 (WP_013773520.1, 214 aa)
Not found in this genome: Dcd (COG0717), Dut2 (COG4508), ThyX (COG1351)
